# Selenocompound metabolism - Corynebacterium hindlerae
KEGG pathway chin00450
Organism: Corynebacterium hindlerae (Prokaryotes > Bacteria > Actinomycetota > Corynebacterium)
Projected from a reference pathway through KEGG orthologs, so not all of it need apply to this organism.
Class: Metabolism > Metabolism of other amino acids

## Reactions
L-Selenocysteine => L-Alanine + Hydrogen selenide. L-Selenocysteine + Reduced acceptor <=> Hydrogen selenide + L-Alanine + Acceptor (R03599, EC 4.4.1.16). Catalysed by cysteine desulfurase / selenocysteine lyase: J5O04_07940.
Selenohomocysteine => L-Selenomethionine. Selenohomocysteine + 5-Methyltetrahydropteroyltri-L-glutamate <=> L-Selenomethionine + Tetrahydropteroyltri-L-glutamate (R09365, EC 2.1.1.13, 2.1.1.14). Catalysed by 5-methyltetrahydrofolate--homocysteine methyltransferase: metH (J5O04_08150); 5-methyltetrahydropteroyltriglutamate--homocysteine methyltransferase: metE (J5O04_08090).
L-Selenomethionine => Selenomethionyl-tRNA(Met). ATP + L-Selenomethionine + tRNA(Met) <=> AMP + Diphosphate + Selenomethionyl-tRNA(Met) (R04773, EC 6.1.1.10). Catalysed by methionyl-tRNA synthetase: J5O04_05530.
Selenite => Hydrogen selenide. Hydrogen selenide + 3 NADP+ + 3 H2O <=> Selenite + 3 NADPH + 5 H+ (R03596, EC 1.8.1.9). Catalysed by thioredoxin reductase (NADPH): trxB (J5O04_01510).
Methylselenic acid => Methaneselenol. 2 NADPH + 2 H+ + Methylselenic acid <=> 2 NADP+ + 2 H2O + Methaneselenol (R09372, EC 1.8.1.9). Catalysed by thioredoxin reductase (NADPH): trxB.
